IMP biosynthesis via salvage pathway in Deinobacterium chartae

Class: Purine metabolism. Proteins placed by automatic annotation (unreviewed entries).

Sub-pathway: IMP from hypoxanthine
Step 1 of 1: hypoxanthine phosphoribosyltransferase (EC 2.4.2.8). Genes: HNR42_001095 (A0A841I0A1)
  GMP + diphosphate = guanine + 5-phospho-alpha-D-ribose 1-diphosphate [RHEA:25424]
  IMP + diphosphate = hypoxanthine + 5-phospho-alpha-D-ribose 1-diphosphate [RHEA:17973]
